Tetrahydrofolate biosynthesis in Tamilnaduibacter salinus

Class: Cofactor biosynthesis. Proteins placed by automatic annotation (unreviewed entries).

Sub-pathway: 2-amino-4-hydroxy-6-hydroxymethyl-7,8-dihydropteridine diphosphate from 7,8-dihydroneopterin triphosphate
Step 3 of 4: dihydroneopterin aldolase (EC 4.1.2.25); 7,8-dihydroneopterin epimerase (EC 5.1.99.8). Genes: folB (CF392_00195, A0A2A2I7G6)
  7,8-dihydroneopterin = 6-hydroxymethyl-7,8-dihydropterin + glycolaldehyde [RHEA:10540]
  7,8-dihydroneopterin = 7,8-dihydromonapterin [RHEA:45328]

Sub-pathway: 7,8-dihydrofolate from 2-amino-4-hydroxy-6-hydroxymethyl-7,8-dihydropteridine diphosphate and 4-aminobenzoate
Step 1 of 2: dihydropteroate synthase (EC 2.5.1.15). Genes: folP (CF392_03815, A0A2A2I5F1)
  (7,8-dihydropterin-6-yl)methyl diphosphate + 4-aminobenzoate = 7,8-dihydropteroate + diphosphate [RHEA:19949]
Step 2 of 2: tetrahydrofolate synthase (EC 6.3.2.17); dihydrofolate synthase (EC 6.3.2.12). Genes: CF392_13740 (A0A2A2I1B9)
  (6S)-5,6,7,8-tetrahydrofolyl-(gamma-L-Glu)(n) + L-glutamate + ATP = (6S)-5,6,7,8-tetrahydrofolyl-(gamma-L-Glu)(n+1) + ADP + phosphate + H(+) [RHEA:10580]
  7,8-dihydropteroate + L-glutamate + ATP = 7,8-dihydrofolate + ADP + phosphate + H(+) [RHEA:23584]
  10-formyltetrahydrofolyl-(gamma-L-Glu)(n) + L-glutamate + ATP = 10-formyltetrahydrofolyl-(gamma-L-Glu)(n+1) + ADP + phosphate + H(+) [RHEA:51904]
  (6R)-5,10-methylenetetrahydrofolyl-(gamma-L-Glu)(n) + L-glutamate + ATP = (6R)-5,10-methylenetetrahydrofolyl-(gamma-L-Glu)(n+1) + ADP + phosphate + H(+) [RHEA:51912]

Sub-pathway: 5,6,7,8-tetrahydrofolate from 7,8-dihydrofolate
Step 1 of 1: dihydrofolate reductase (EC 1.5.1.3). Genes: CF392_07880 (A0A2A2I2S7)
  (6S)-5,6,7,8-tetrahydrofolate + NADP(+) = 7,8-dihydrofolate + NADPH + H(+) [RHEA:15009]

Not placed at a step:
Other members. Genes: CF392_02685 (A0A2A2I660), folK (CF392_00190, A0A2A2I686), folK (CF392_00170, A0A2A2I8C8)
